CMP-3-deoxy-D-manno-octulosonate biosynthesis in Parasphingopyxis lamellibrachiae

Class: Nucleotide-sugar biosynthesis. Proteins placed by automatic annotation (unreviewed entries).

Sub-pathway: CMP-3-deoxy-D-manno-octulosonate from 3-deoxy-D-manno-octulosonate and CTP
Step 1 of 1: 3-deoxy-manno-octulosonate cytidylyltransferase (EC 2.7.7.38). Genes: kdsB (DFR46_1030, A0A3D9FDX4)
  3-deoxy-alpha-D-manno-oct-2-ulosonate + CTP = CMP-3-deoxy-beta-D-manno-octulosonate + diphosphate [RHEA:23448]
